Lipoprotein biosynthesis (diacylglyceryl transfer) in Bradyrhizobium cajani

Class: Protein modification. Proteins placed by automatic annotation (unreviewed entries).

Member: phosphatidylglycerol--prolipoprotein diacylglyceryl transferase (EC 2.5.1.145). Genes: lgt (GPL20_05365, A0A844T062)
  L-cysteinyl-[prolipoprotein] + a 1,2-diacyl-sn-glycero-3-phospho-(1'-sn-glycerol) = an S-1,2-diacyl-sn-glyceryl-L-cysteinyl-[prolipoprotein] + sn-glycerol 1-phosphate + H(+) [RHEA:56712]
